Arginine and proline metabolism in Marinilactibacillus psychrotolerans DSM 19582
Subsystem of EMBL GEMs Marinilactibacillus psychrotolerans DSM 19582, a genome-scale metabolic model of Marinilactibacillus psychrotolerans DSM 19582. It holds 18 reactions and 14 genes.
The model file names no subsystems; reactions are grouped by the subsystem or pathway that their identifiers have in BiGG, VMH, KEGG or MetaCyc, so a group may be only a fragment of its pathway.

reaction | equation | compartment | EC | gene rule | PMID
Acetylornithine deacetylase | N2-Acetyl-L-ornithine + H2O => Acetate + Ornithine | cytosol | 3.5.1.16 | - | -
Ornithine carbamoyltransferase | Carbamoyl phosphate + Ornithine <=> L-Citrulline + H+ + Phosphate | cytosol | 2.1.3.3 | argF [WP_091762782_1] | -
Argininosuccinate synthase | L-Aspartate + ATP + L-Citrulline => AMP + N(omega)-(L-Arginino)succinate + H+ + Diphosphate | cytosol | 6.3.4.5 | MPS01_RS08840 [WP_091762790_1] | -
Argininosuccinate lyase | N(omega)-(L-Arginino)succinate <=> L-Arginine + Fumarate | cytosol | 4.3.2.1 | argH [WP_091762780_1] | -
Ornithine transaminase | 2-Oxoglutarate + Ornithine => L-Glutamate + L-Glutamate 5-semialdehyde | cytosol | 2.6.1.13 | MPS01_RS08820 [WP_091762784_1] | -
L-glutamate 5-semialdehyde dehydratase (spontaneous) | L-Glutamate 5-semialdehyde => 1-Pyrroline-5-carboxylate + H+ + H2O | cytosol | - | none (spontaneous) | -
Pyrroline-5-carboxylate reductase | 1-Pyrroline-5-carboxylate + 2 H+ + NADPH => NADP+ + L-Proline | cytosol | 1.5.1.2 | proC [WP_087060343_1] | -
Pyrroline-5-carboxylate reductase(nadh) | 1-Pyrroline-5-carboxylate + 2 H+ + NADH => NAD+ + L-Proline | cytosol | 1.5.99.8 | proC [WP_087060343_1] | -
N-acetylglutamate synthase | Acetyl-CoA + L-Glutamate => N-Acetyl-L-glutamate + CoA + H+ | cytosol | 2.3.1.1 | argJ [WP_091762786_1] | -
Acetylglutamate kinase | N-Acetyl-L-glutamate + ATP => N-Acetyl-L-glutamyl 5-phosphate + ADP | cytosol | 2.7.2.8 | argB [WP_087057230_1] | -
N-acetyl-g-glutamyl-phosphate reductase | N-Acetyl-L-glutamate 5-semialdehyde + NADP+ + Phosphate <=> N-Acetyl-L-glutamyl 5-phosphate + H+ + NADPH | cytosol | 1.2.1.38 | argC [WP_091762788_1] | -
Acetylornithine transaminase | N2-Acetyl-L-ornithine + 2-Oxoglutarate <=> N-Acetyl-L-glutamate 5-semialdehyde + L-Glutamate | cytosol | 2.6.1.11 | MPS01_RS08820 [WP_091762784_1] | -
Glutamate 5-kinase | ATP + L-Glutamate => ADP + L-Glutamate 5-phosphate | cytosol | 2.7.2.11 | proB [WP_091762852_1] | -
Glutamate-5-semialdehyde dehydrogenase | L-Glutamate 5-phosphate + H+ + NADPH => L-Glutamate 5-semialdehyde + NADP+ + Phosphate | cytosol | 1.2.1.41 | MPS01_RS02815 [WP_091762849_1] | -
Carbamoyl-phosphate synthase (glutamine-hydrolysing) | 2 ATP + L-Glutamine + H2O + Bicarbonate => 2 ADP + Carbamoyl phosphate + L-Glutamate + 2 H+ + Phosphate | cytosol | 6.3.5.5 | carB [WP_091759331_1] and MPS01_RS01555 [WP_091759334_1] | -
Putrescine Transaminase | 2-Oxoglutarate + Putrescine => 4-Aminobutanal + L-Glutamate | cytosol | 2.6.1.82 | - | -
Aminobutyraldehyde dehydrogenase | 4-Aminobutanal + H2O + NAD+ => 4-Aminobutanoate + 2 H+ + NADH | cytosol | 1.2.1.3 | MPS01_RS06005 [WP_091761821_1] | -
Succinate-semialdehyde dehydrogenase (NADP) | H2O + NADP+ + Succinic semialdehyde => 2 H+ + NADPH + Succinate | cytosol | 1.2.1.79 | MPS01_RS00210 [WP_091759803_1] | -

Genes: MPS01_RS06005, argB, argJ, MPS01_RS08820, argC, argH, MPS01_RS08840, carB, MPS01_RS01555, MPS01_RS02815, proB, argF, proC, MPS01_RS00210